Adenosylcobalamin biosynthesis in Enhygromyxa salina

Class: Cofactor biosynthesis. Proteins placed by automatic annotation (unreviewed entries).

Sub-pathway: adenosylcobalamin from cob(II)yrinate a,c-diamide
Step 2 of 7: corrinoid adenosyltransferase (EC 2.5.1.17). Genes: yvqK (ENSA5_20810, A0A2S9YCR1)
  2 cob(II)alamin + reduced [electron-transfer flavoprotein] + 2 ATP = 2 adenosylcob(III)alamin + 2 triphosphate + oxidized [electron-transfer flavoprotein] + 3 H(+) [RHEA:28671]
  2 cob(II)yrinate a,c diamide + reduced [electron-transfer flavoprotein] + 2 ATP = 2 adenosylcob(III)yrinate a,c-diamide + 2 triphosphate + oxidized [electron-transfer flavoprotein] + 3 H(+) [RHEA:11528]
